Organism: Parabacteroides sp. 20_3
Category: Metabolite Pathway / Metabolic
Propagated by homology from SMP0002057

## Genes in the diagram
folE, folB, DXC95_01235

## Compounds and other labels in the diagram
7,8-dihydroneopterin 3'-triphosphate; Dihydromethysticin; Dihydromonapterin-triphosphate; Formic acid; Guanosine triphosphate; Hydrogen Ion; NADP; NADPH; Phosphate; Tetrahydromonapterin; Water

## Summary
This pathway demonstrates the biosynthesis of tetrahydromonapterin in E.coli. However, it is still unclear about biological role of tetrahydromonapterin. GTP cyclohydrolase 1 generates formic acid and 7,8-dihydroneopterin 3'-triphosphate with cofactor GTP and water. 7,8-dihydroneopterin 3'-triphosphate is converted to dihydromonapterin-triphosphate by d-erythro-7,8-dihydroneopterin triphosphate epimerase (folX). Later, dihydromonapterin-triphosphate is hydroxylated to dihydromethysticin, and eventually form tetrahydromonapterin via dihydromonapterin reductase (folM) with cofactor NADPH.

Pathway: Tetrahydromonapterin Biosynthesis (SMP0471087)